fgf10
Organism: Xenopus tropicalis

Receptors in cell-cell communication lists:
1. fgfr1: listed by ConnectomeDB2025; inferred from the human pair; PMID 16597617
2. fgfr2: listed by ConnectomeDB2025; inferred from the human pair; PMID 12591959, 16597617, 9582367
3. fgfrl1: listed by ConnectomeDB2025; inferred from the human pair; PMID 19920134